# Cell division > meiotic recombination > meiotic crossover > RTR Holliday junction dissolution complex > non-catalytic accessory component RMI2

Organism: Spirodela polyrhiza
Source: MapMan bin assignment (MapMan store resource 545)

Genes assigned to this bin (1):
- spipo9g0012000

Identifier: 13.3.5.3.4
Parent bin: Cell division > meiotic recombination > meiotic crossover > RTR Holliday junction dissolution complex
